# Fatty acid biosynthesis - Mannheimia varigena USDA-ARS-USMARC-1312
KEGG pathway mvg00061
Organism: Mannheimia varigena USDA-ARS-USMARC-1312 (Prokaryotes > Bacteria > other Gammaproteobacteria > Mannheimia)
The steps and any description are KEGG's general ones. This genome's genes are matched to them by orthology.
Class: Metabolism > Lipid metabolism

[Fatty acid biosynthesis, elongation (module M00083, complete in this genome)]
(1) Acetyl-[acyl-carrier protein] + Malonyl-[acyl-carrier protein] => Acetoacetyl-[acp]. Acetyl-[acyl-carrier protein] + Malonyl-[acyl-carrier protein] <=> Acetoacetyl-[acp] + CO2 + Acyl-carrier protein (R04355, EC 2.3.1.41). Catalysed by 3-oxoacyl-[acyl-carrier-protein] synthase I: X874_5690.
(2) Acetoacetyl-[acp] <=> (3R)-3-Hydroxybutanoyl-[acyl-carrier protein]. (3R)-3-Hydroxybutanoyl-[acyl-carrier protein] + NADP+ <=> Acetoacetyl-[acp] + NADPH + H+ (R04533, EC 1.1.1.100). Catalysed by 3-oxoacyl-[acyl-carrier protein] reductase: X874_17800.
(3) (3R)-3-Hydroxybutanoyl-[acyl-carrier protein] <=> But-2-enoyl-[acyl-carrier protein]. (3R)-3-Hydroxybutanoyl-[acyl-carrier protein] <=> But-2-enoyl-[acyl-carrier protein] + H2O (R04428, EC 4.2.1.59). Catalysed by 3-hydroxyacyl-[acyl-carrier protein] dehydratase / trans-2-decenoyl-[acyl-carrier protein] isomerase: X874_18560; 3-hydroxyacyl-[acyl-carrier-protein] dehydratase: X874_8340.
(4) But-2-enoyl-[acyl-carrier protein] <=> Butyryl-[acp]. Butyryl-[acp] + NAD+ <=> But-2-enoyl-[acyl-carrier protein] + NADH + H+ (R04429, EC 1.3.1.9). Catalysed by enoyl-[acyl-carrier protein] reductase I: X874_10730. Alternatively: Butyryl-[acp] + NADP+ <=> But-2-enoyl-[acyl-carrier protein] + NADPH + H+ (R04430, EC 1.3.1.10). Catalysed by enoyl-[acyl-carrier protein] reductase I: X874_10730.
(5) Butyryl-[acp] + Malonyl-[acyl-carrier protein] => 3-Oxohexanoyl-[acp]. Butyryl-[acp] + Malonyl-[acyl-carrier protein] <=> 3-Oxohexanoyl-[acp] + CO2 + Acyl-carrier protein (R04952, EC 2.3.1.41). Catalysed by 3-oxoacyl-[acyl-carrier-protein] synthase I: X874_5690.
(6) 3-Oxohexanoyl-[acp] <=> (3R)-3-Hydroxyhexanoyl-[acyl-carrier protein]. (3R)-3-Hydroxyhexanoyl-[acyl-carrier protein] + NADP+ <=> 3-Oxohexanoyl-[acp] + NADPH + H+ (R04953, EC 1.1.1.100). Catalysed by 3-oxoacyl-[acyl-carrier protein] reductase: X874_17800.
(7) (3R)-3-Hydroxyhexanoyl-[acyl-carrier protein] <=> trans-Hex-2-enoyl-[acp]. (3R)-3-Hydroxyhexanoyl-[acyl-carrier protein] <=> trans-Hex-2-enoyl-[acp] + H2O (R04954, EC 4.2.1.59). Catalysed by 3-hydroxyacyl-[acyl-carrier protein] dehydratase / trans-2-decenoyl-[acyl-carrier protein] isomerase: X874_18560; 3-hydroxyacyl-[acyl-carrier-protein] dehydratase: X874_8340.
(8) trans-Hex-2-enoyl-[acp] <=> Hexanoyl-[acp]. Hexanoyl-[acp] + NAD+ <=> trans-Hex-2-enoyl-[acp] + NADH + H+ (R04955, EC 1.3.1.9). Catalysed by enoyl-[acyl-carrier protein] reductase I: X874_10730. Alternatively: Hexanoyl-[acp] + NADP+ <=> trans-Hex-2-enoyl-[acp] + NADPH + H+ (R04956, EC 1.3.1.10). Catalysed by enoyl-[acyl-carrier protein] reductase I: X874_10730.
(9) Hexanoyl-[acp] + Malonyl-[acyl-carrier protein] => 3-Oxooctanoyl-[acp]. Hexanoyl-[acp] + Malonyl-[acyl-carrier protein] <=> 3-Oxooctanoyl-[acp] + CO2 + Acyl-carrier protein (R04957, EC 2.3.1.41). Catalysed by 3-oxoacyl-[acyl-carrier-protein] synthase I: X874_5690.
(10) 3-Oxooctanoyl-[acp] <=> (3R)-3-Hydroxyoctanoyl-[acyl-carrier protein]. (3R)-3-Hydroxyoctanoyl-[acyl-carrier protein] + NADP+ <=> 3-Oxooctanoyl-[acp] + NADPH + H+ (R04536, EC 1.1.1.100). Catalysed by 3-oxoacyl-[acyl-carrier protein] reductase: X874_17800.
(11) (3R)-3-Hydroxyoctanoyl-[acyl-carrier protein] <=> trans-Oct-2-enoyl-[acp]. (3R)-3-Hydroxyoctanoyl-[acyl-carrier protein] <=> trans-Oct-2-enoyl-[acp] + H2O (R04537, EC 4.2.1.59). Catalysed by 3-hydroxyacyl-[acyl-carrier protein] dehydratase / trans-2-decenoyl-[acyl-carrier protein] isomerase: X874_18560; 3-hydroxyacyl-[acyl-carrier-protein] dehydratase: X874_8340.
(12) trans-Oct-2-enoyl-[acp] <=> Octanoyl-[acp]. Octanoyl-[acp] + NAD+ <=> trans-Oct-2-enoyl-[acp] + NADH + H+ (R04958, EC 1.3.1.9). Catalysed by enoyl-[acyl-carrier protein] reductase I: X874_10730. Alternatively: Octanoyl-[acp] + NADP+ <=> trans-Oct-2-enoyl-[acp] + NADPH + H+ (R04959, EC 1.3.1.10). Catalysed by enoyl-[acyl-carrier protein] reductase I: X874_10730.
(13) Octanoyl-[acp] + Malonyl-[acyl-carrier protein] => 3-Oxodecanoyl-[acp]. Octanoyl-[acp] + Malonyl-[acyl-carrier protein] <=> 3-Oxodecanoyl-[acp] + CO2 + Acyl-carrier protein (R04960, EC 2.3.1.41). Catalysed by 3-oxoacyl-[acyl-carrier-protein] synthase I: X874_5690.
(14) 3-Oxodecanoyl-[acp] <=> (3R)-3-Hydroxydecanoyl-[acyl-carrier protein]. (3R)-3-Hydroxydecanoyl-[acyl-carrier protein] + NADP+ <=> 3-Oxodecanoyl-[acp] + NADPH (R04534, EC 1.1.1.100). Catalysed by 3-oxoacyl-[acyl-carrier protein] reductase: X874_17800.
(15) (3R)-3-Hydroxydecanoyl-[acyl-carrier protein] <=> trans-Dec-2-enoyl-[acp]. (3R)-3-Hydroxydecanoyl-[acyl-carrier protein] <=> trans-Dec-2-enoyl-[acp] + H2O (R04535, EC 4.2.1.59). Catalysed by 3-hydroxyacyl-[acyl-carrier protein] dehydratase / trans-2-decenoyl-[acyl-carrier protein] isomerase: X874_18560; 3-hydroxyacyl-[acyl-carrier-protein] dehydratase: X874_8340.
(16) trans-Dec-2-enoyl-[acp] <=> Decanoyl-[acp]. Decanoyl-[acp] + NAD+ <=> trans-Dec-2-enoyl-[acp] + NADH + H+ (R04961, EC 1.3.1.9). Catalysed by enoyl-[acyl-carrier protein] reductase I: X874_10730. Alternatively: Decanoyl-[acp] + NADP+ <=> trans-Dec-2-enoyl-[acp] + NADPH + H+ (R04962, EC 1.3.1.10). Catalysed by enoyl-[acyl-carrier protein] reductase I: X874_10730.
(17) Decanoyl-[acp] + Malonyl-[acyl-carrier protein] => 3-Oxododecanoyl-[acp]. Decanoyl-[acp] + Malonyl-[acyl-carrier protein] <=> 3-Oxododecanoyl-[acp] + CO2 + Acyl-carrier protein (R04963, EC 2.3.1.41). Catalysed by 3-oxoacyl-[acyl-carrier-protein] synthase I: X874_5690.
(18) 3-Oxododecanoyl-[acp] <=> (3R)-3-Hydroxydodecanoyl-[acyl-carrier protein]. (3R)-3-Hydroxydodecanoyl-[acyl-carrier protein] + NADP+ <=> 3-Oxododecanoyl-[acp] + NADPH + H+ (R04964, EC 1.1.1.100). Catalysed by 3-oxoacyl-[acyl-carrier protein] reductase: X874_17800.
(19) (3R)-3-Hydroxydodecanoyl-[acyl-carrier protein] <=> trans-Dodec-2-enoyl-[acp]. (3R)-3-Hydroxydodecanoyl-[acyl-carrier protein] <=> trans-Dodec-2-enoyl-[acp] + H2O (R04965, EC 4.2.1.59). Catalysed by 3-hydroxyacyl-[acyl-carrier protein] dehydratase / trans-2-decenoyl-[acyl-carrier protein] isomerase: X874_18560; 3-hydroxyacyl-[acyl-carrier-protein] dehydratase: X874_8340.
(20) trans-Dodec-2-enoyl-[acp] <=> Dodecanoyl-[acyl-carrier protein]. Dodecanoyl-[acyl-carrier protein] + NAD+ <=> trans-Dodec-2-enoyl-[acp] + NADH + H+ (R04724, EC 1.3.1.9). Catalysed by enoyl-[acyl-carrier protein] reductase I: X874_10730. Alternatively: Dodecanoyl-[acyl-carrier protein] + NADP+ <=> trans-Dodec-2-enoyl-[acp] + NADPH + H+ (R04725, EC 1.3.1.10). Catalysed by enoyl-[acyl-carrier protein] reductase I: X874_10730.
(21) Dodecanoyl-[acyl-carrier protein] + Malonyl-[acyl-carrier protein] => 3-Oxotetradecanoyl-[acp]. Dodecanoyl-[acyl-carrier protein] + Malonyl-[acyl-carrier protein] <=> 3-Oxotetradecanoyl-[acp] + CO2 + Acyl-carrier protein (R04726, EC 2.3.1.41). Catalysed by 3-oxoacyl-[acyl-carrier-protein] synthase I: X874_5690.
(22) 3-Oxotetradecanoyl-[acp] <=> (3R)-3-Hydroxytetradecanoyl-[acyl-carrier protein]. (3R)-3-Hydroxytetradecanoyl-[acyl-carrier protein] + NADP+ <=> 3-Oxotetradecanoyl-[acp] + NADPH + H+ (R04566, EC 1.1.1.100). Catalysed by 3-oxoacyl-[acyl-carrier protein] reductase: X874_17800.
(23) (3R)-3-Hydroxytetradecanoyl-[acyl-carrier protein] <=> trans-Tetradec-2-enoyl-[acp]. (3R)-3-Hydroxytetradecanoyl-[acyl-carrier protein] <=> trans-Tetradec-2-enoyl-[acp] + H2O (R04568, EC 4.2.1.59). Catalysed by 3-hydroxyacyl-[acyl-carrier protein] dehydratase / trans-2-decenoyl-[acyl-carrier protein] isomerase: X874_18560; 3-hydroxyacyl-[acyl-carrier-protein] dehydratase: X874_8340.
(24) trans-Tetradec-2-enoyl-[acp] <=> Tetradecanoyl-[acp]. Tetradecanoyl-[acp] + NAD+ <=> trans-Tetradec-2-enoyl-[acp] + NADH + H+ (R04966, EC 1.3.1.9). Catalysed by enoyl-[acyl-carrier protein] reductase I: X874_10730. Alternatively: Tetradecanoyl-[acp] + NADP+ <=> trans-Tetradec-2-enoyl-[acp] + NADPH + H+ (R04967, EC 1.3.1.10). Catalysed by enoyl-[acyl-carrier protein] reductase I: X874_10730.
(25) Tetradecanoyl-[acp] + Malonyl-[acyl-carrier protein] => 3-Oxohexadecanoyl-[acp]. Tetradecanoyl-[acp] + Malonyl-[acyl-carrier protein] <=> 3-Oxohexadecanoyl-[acp] + CO2 + Acyl-carrier protein (R04968, EC 2.3.1.41). Catalysed by 3-oxoacyl-[acyl-carrier-protein] synthase I: X874_5690.
(26) 3-Oxohexadecanoyl-[acp] <=> (3R)-3-Hydroxypalmitoyl-[acyl-carrier protein]. (3R)-3-Hydroxypalmitoyl-[acyl-carrier protein] + NADP+ <=> 3-Oxohexadecanoyl-[acp] + NADPH + H+ (R04543, EC 1.1.1.100). Catalysed by 3-oxoacyl-[acyl-carrier protein] reductase: X874_17800.
(27) (3R)-3-Hydroxypalmitoyl-[acyl-carrier protein] <=> trans-Hexadec-2-enoyl-[acp]. (3R)-3-Hydroxypalmitoyl-[acyl-carrier protein] <=> trans-Hexadec-2-enoyl-[acp] + H2O (R04544, EC 4.2.1.59). Catalysed by 3-hydroxyacyl-[acyl-carrier protein] dehydratase / trans-2-decenoyl-[acyl-carrier protein] isomerase: X874_18560; 3-hydroxyacyl-[acyl-carrier-protein] dehydratase: X874_8340.
(28) trans-Hexadec-2-enoyl-[acp] <=> Hexadecanoyl-[acp]. Hexadecanoyl-[acp] + NAD+ <=> trans-Hexadec-2-enoyl-[acp] + NADH + H+ (R04969, EC 1.3.1.9). Catalysed by enoyl-[acyl-carrier protein] reductase I: X874_10730. Alternatively: Hexadecanoyl-[acp] + NADP+ <=> trans-Hexadec-2-enoyl-[acp] + NADPH + H+ (R04970, EC 1.3.1.10). Catalysed by enoyl-[acyl-carrier protein] reductase I: X874_10730.

[Fatty acid biosynthesis, initiation (module M00082, complete in this genome)]
(1) Acetyl-CoA <=> Malonyl-CoA. ATP + Acetyl-CoA + HCO3- <=> ADP + Orthophosphate + Malonyl-CoA (R00742, EC 6.4.1.2). Catalysed by acetyl-CoA carboxylase, biotin carboxylase subunit: X874_1870; acetyl-CoA carboxylase carboxyl transferase subunit alpha: X874_18670; acetyl-CoA carboxylase carboxyl transferase subunit beta: X874_10050; acetyl-CoA carboxylase biotin carboxyl carrier protein: X874_1880.
(2) Malonyl-CoA => Malonyl-[acyl-carrier protein]. Malonyl-CoA + Acyl-carrier protein <=> CoA + Malonyl-[acyl-carrier protein] (R01626, EC 2.3.1.39). Catalysed by [acyl-carrier-protein] S-malonyltransferase: X874_17780.
(3) From the substrate of step 1: Acetyl-CoA => Acetyl-[acyl-carrier protein]. Reaction R01624. No gene is listed for this step.
(4) Acetyl-[acyl-carrier protein] + Malonyl-[acyl-carrier protein] => Acetoacetyl-[acp]. Reaction R04355 (X874_5690), as in step 1 of module M00083.
  Alternative to steps 3-4: Acetyl-CoA + Malonyl-[acyl-carrier protein] => Acetoacetyl-[acp]. Acetyl-CoA + Malonyl-[acyl-carrier protein] <=> Acetoacetyl-[acp] + CoA + CO2 (R10707, EC 2.3.1.180). Catalysed by 3-oxoacyl-[acyl-carrier-protein] synthase III: X874_17240.

[Further reactions]
  Hexadecanoic acid => Palmitoyl-CoA. ATP + Hexadecanoic acid + CoA <=> AMP + Palmitoyl-CoA + Diphosphate (R01280, EC 6.2.1.3). Catalysed by long-chain-fatty-acid---CoA ligase: X874_12800, X874_6110.
  Acyl-[acyl-carrier protein] + Malonyl-[acyl-carrier protein] => 3-Oxoacyl-[acyl-carrier protein]. Acyl-[acyl-carrier protein] + Malonyl-[acyl-carrier protein] <=> 3-Oxoacyl-[acyl-carrier protein] + CO2 + Acyl-carrier protein (R02768, EC 2.3.1.41). Catalysed by 3-oxoacyl-[acyl-carrier-protein] synthase I: X874_5690.
  3-Oxoacyl-[acyl-carrier protein] <=> (3R)-3-Hydroxyacyl-[acyl-carrier protein]. (3R)-3-Hydroxyacyl-[acyl-carrier protein] + NADP+ <=> 3-Oxoacyl-[acyl-carrier protein] + NADPH + H+ (R02767, EC 1.1.1.100). Catalysed by 3-oxoacyl-[acyl-carrier protein] reductase: X874_17800.
  (3R)-3-Hydroxyacyl-[acyl-carrier protein] <=> trans-2,3-Dehydroacyl-[acyl-carrier protein]. (3R)-3-Hydroxyacyl-[acyl-carrier protein] <=> trans-2,3-Dehydroacyl-[acyl-carrier protein] + H2O (R10208, EC 4.2.1.59). Catalysed by 3-hydroxyacyl-[acyl-carrier protein] dehydratase / trans-2-decenoyl-[acyl-carrier protein] isomerase: X874_18560; 3-hydroxyacyl-[acyl-carrier-protein] dehydratase: X874_8340.
  trans-2,3-Dehydroacyl-[acyl-carrier protein] <=> Acyl-[acyl-carrier protein]. Acyl-[acyl-carrier protein] + NAD+ <=> trans-2,3-Dehydroacyl-[acyl-carrier protein] + NADH + H+ (R01403, EC 1.3.1.9). Catalysed by enoyl-[acyl-carrier protein] reductase I: X874_10730.
  trans-2,3-Dehydroacyl-[acyl-carrier protein] <=> Acyl-[acyl-carrier protein]. Acyl-[acyl-carrier protein] + NADP+ <=> trans-2,3-Dehydroacyl-[acyl-carrier protein] + NADPH + H+ (R01404, EC 1.3.1.10). Catalysed by enoyl-[acyl-carrier protein] reductase I: X874_10730.
  Hexadecanoyl-[acp] + Malonyl-[acyl-carrier protein] => 3-Oxostearoyl-[acp]. Hexadecanoyl-[acp] + Malonyl-[acyl-carrier protein] <=> 3-Oxostearoyl-[acp] + Acyl-carrier protein + CO2 (R07762, EC 2.3.1.41). Catalysed by 3-oxoacyl-[acyl-carrier-protein] synthase I: X874_5690.
  3-Oxostearoyl-[acp] <=> (3R)-3-Hydroxyoctadecanoyl-[acyl-carrier protein]. 3-Oxostearoyl-[acp] + NADPH + H+ <=> (3R)-3-Hydroxyoctadecanoyl-[acyl-carrier protein] + NADP+ (R07763, EC 1.1.1.100). Catalysed by 3-oxoacyl-[acyl-carrier protein] reductase: X874_17800.
  (3R)-3-Hydroxyoctadecanoyl-[acyl-carrier protein] <=> (2E)-Octadecenoyl-[acp]. (3R)-3-Hydroxyoctadecanoyl-[acyl-carrier protein] <=> (2E)-Octadecenoyl-[acp] + H2O (R07764, EC 2.3.1.-, 4.2.1.-). Catalysed by 3-hydroxyacyl-[acyl-carrier-protein] dehydratase: X874_8340.
  (2E)-Octadecenoyl-[acp] <=> Octadecanoyl-[acyl-carrier protein]. (2E)-Octadecenoyl-[acp] + NADH + H+ <=> Octadecanoyl-[acyl-carrier protein] + NAD+ (R07765, EC 1.3.1.9). Catalysed by enoyl-[acyl-carrier protein] reductase I: X874_10730.
  trans-Dec-2-enoyl-[acp] <=> cis-Dec-3-enoyl-[acp] (R07639, EC 5.3.3.14). Catalysed by 3-hydroxyacyl-[acyl-carrier protein] dehydratase / trans-2-decenoyl-[acyl-carrier protein] isomerase: X874_18560.
  Long-chain fatty acid => Long-chain acyl-CoA. ATP + Long-chain fatty acid + CoA <=> AMP + Diphosphate + Long-chain acyl-CoA (R00390, EC 6.2.1.3). Catalysed by long-chain-fatty-acid---CoA ligase: X874_12800, X874_6110.

[Other genes on the map]
  X874_17160: Acyl carrier protein [K02078]

[Modules complete in this genome]
  beta-Oxidation, acyl-CoA synthesis (M00086)
  Fatty acid biosynthesis, initiation (M00082)
  Fatty acid biosynthesis, elongation (M00083)
